MapMan bin: Protein modification > phosphorylation > CMGC protein kinase superfamily > CDK protein kinase families > protein kinase (CDK9)
Species: Miscanthus sinensis
Database: MapMan bin assignment (PLAZA 5.0)
Identifier: 18.4.3.1.8
Parent bin: Protein modification > phosphorylation > CMGC protein kinase superfamily > CDK protein kinase families

Genes assigned to this bin (23):
- Misin01G357100
- Misin02G347300
- Misin03G296300
- Misin03G354400
- Misin04G387600
- Misin05G029600
- Misin05G153900
- Misin05G407000
- Misin06G011500
- Misin06G374100
- Misin07G214700
- Misin07G365900
- Misin08G167400
- Misin09G087800
- Misin10G067900
- Misin13G006900
- Misin13G008100
- Misin14G115700
- Misin15G094300
- Misin15G151300
- MisinT491000
- MisinT523200
- MisinT535500
